Ribosome biogenesis in eukaryotes - Salvelinus namaycush (lake trout)
KEGG pathway snh03008
Organism: Salvelinus namaycush (lake trout) (Eukaryotes > Animals > Fishes > other Teleostei)
Derived from the reference map by orthology, which does not show that the pathway is active here.
Class: Genetic Information Processing > Translation

[Genes]
- 120028547: small subunit 18S ribosomal RNA [K01979]
- 120035369: small subunit 18S ribosomal RNA [K01979]
- 120035374: small subunit 18S ribosomal RNA [K01979]
- 120035375: small subunit 18S ribosomal RNA [K01979]
- 120035415: small subunit 18S ribosomal RNA [K01979]
- 120035645: small subunit 18S ribosomal RNA [K01979]
- 120035743: small subunit 18S ribosomal RNA [K01979]
- 120035744: small subunit 18S ribosomal RNA [K01979]
- 120035745: small subunit 18S ribosomal RNA [K01979]
- 120035746: small subunit 18S ribosomal RNA [K01979]
- 120035747: small subunit 18S ribosomal RNA [K01979]
- 120035996: small subunit 18S ribosomal RNA [K01979]
- 120035997: small subunit 18S ribosomal RNA [K01979]
- 120036015: small subunit 18S ribosomal RNA [K01979]
- 120036016: small subunit 18S ribosomal RNA [K01979]
- 120036044: small subunit 18S ribosomal RNA [K01979]
- 120036050: small subunit 18S ribosomal RNA [K01979]
- 120036051: small subunit 18S ribosomal RNA [K01979]
- 120036356: small subunit 18S ribosomal RNA [K01979]
- 120036375: small subunit 18S ribosomal RNA [K01979]
- 120036454: small subunit 18S ribosomal RNA [K01979]
- 120036636: small subunit 18S ribosomal RNA [K01979]
- 120036637: small subunit 18S ribosomal RNA [K01979]
- 120036751: small subunit 18S ribosomal RNA [K01979]
- 120036752: small subunit 18S ribosomal RNA [K01979]
- 120036857: small subunit 18S ribosomal RNA [K01979]
- 120036858: small subunit 18S ribosomal RNA [K01979]
- 120036897: small subunit 18S ribosomal RNA [K01979]
- 120036898: small subunit 18S ribosomal RNA [K01979]
- 120037020: small subunit 18S ribosomal RNA [K01979]
- 120037021: small subunit 18S ribosomal RNA [K01979]
- 120037594: small subunit 18S ribosomal RNA [K01979]
- 120037595: small subunit 18S ribosomal RNA [K01979]
- 120037769: small subunit 18S ribosomal RNA [K01979]
- 120037851: small subunit 18S ribosomal RNA [K01979]
- 120037919: small subunit 18S ribosomal RNA [K01979]
- 120037920: small subunit 18S ribosomal RNA [K01979]
- 120037926: small subunit 18S ribosomal RNA [K01979]
- 120037963: small subunit 18S ribosomal RNA [K01979]
- 120038001: small subunit 18S ribosomal RNA [K01979]
- 120038014: small subunit 18S ribosomal RNA [K01979]
- 120038015: small subunit 18S ribosomal RNA [K01979]
- 120038039: small subunit 18S ribosomal RNA [K01979]
- 120038040: small subunit 18S ribosomal RNA [K01979]
- 120038331: small subunit 18S ribosomal RNA [K01979]
- 120038346: small subunit 18S ribosomal RNA [K01979]
- 120038347: small subunit 18S ribosomal RNA [K01979]
- 120038391: small subunit 18S ribosomal RNA [K01979]
- 120038392: small subunit 18S ribosomal RNA [K01979]
- 120038434: small subunit 18S ribosomal RNA [K01979]
- 120038479: small subunit 18S ribosomal RNA [K01979]
- 120038480: small subunit 18S ribosomal RNA [K01979]
- 120038488: small subunit 18S ribosomal RNA [K01979]
- 120038489: small subunit 18S ribosomal RNA [K01979]
- 120038633: small subunit 18S ribosomal RNA [K01979]
- 120038634: small subunit 18S ribosomal RNA [K01979]
- 120038637: small subunit 18S ribosomal RNA [K01979]
- 120038638: small subunit 18S ribosomal RNA [K01979]
- 120038661: small subunit 18S ribosomal RNA [K01979]
- 120038684: small subunit 18S ribosomal RNA [K01979]
- 120038724: small subunit 18S ribosomal RNA [K01979]
- 120038725: small subunit 18S ribosomal RNA [K01979]
- 120038859: small subunit 18S ribosomal RNA [K01979]
- 120038860: small subunit 18S ribosomal RNA [K01979]
- 120038883: small subunit 18S ribosomal RNA [K01979]
- 120038926: small subunit 18S ribosomal RNA [K01979]
- 120038927: small subunit 18S ribosomal RNA [K01979]
- 120038978: small subunit 18S ribosomal RNA [K01979]
- 120039027: small subunit 18S ribosomal RNA [K01979]
- 120039090: small subunit 18S ribosomal RNA [K01979]
- 120039091: small subunit 18S ribosomal RNA [K01979]
- 120039107: small subunit 18S ribosomal RNA [K01979]
- 120039108: small subunit 18S ribosomal RNA [K01979]
- 120039117: small subunit 18S ribosomal RNA [K01979]
- 120039129: small subunit 18S ribosomal RNA [K01979]
- 120039169: small subunit 18S ribosomal RNA [K01979]
- 120039170: small subunit 18S ribosomal RNA [K01979]
- 120039352: small subunit 18S ribosomal RNA [K01979]
- 120039353: small subunit 18S ribosomal RNA [K01979]
- 120039361: small subunit 18S ribosomal RNA [K01979]
- 120039426: small subunit 18S ribosomal RNA [K01979]
- 120039430: small subunit 18S ribosomal RNA [K01979]
- 120039431: small subunit 18S ribosomal RNA [K01979]
- 120039440: small subunit 18S ribosomal RNA [K01979]
- 120039441: small subunit 18S ribosomal RNA [K01979]
- 120039494: small subunit 18S ribosomal RNA [K01979]
- 120039512: small subunit 18S ribosomal RNA [K01979]
- 120039513: small subunit 18S ribosomal RNA [K01979]
- 120039580: small subunit 18S ribosomal RNA [K01979]
- 120039592: small subunit 18S ribosomal RNA [K01979]
- 120039595: small subunit 18S ribosomal RNA [K01979]
- 120039620: small subunit 18S ribosomal RNA [K01979]
- 120039621: small subunit 18S ribosomal RNA [K01979]
- 120039627: small subunit 18S ribosomal RNA [K01979]
- 120039628: small subunit 18S ribosomal RNA [K01979]
- 120039639: small subunit 18S ribosomal RNA [K01979]
- 120039646: small subunit 18S ribosomal RNA [K01979]
- 120039704: small subunit 18S ribosomal RNA [K01979]
- 120039709: small subunit 18S ribosomal RNA [K01979]
- 120039725: small subunit 18S ribosomal RNA [K01979]
- 120039726: small subunit 18S ribosomal RNA [K01979]
- 120039731: small subunit 18S ribosomal RNA [K01979]
- 120039737: small subunit 18S ribosomal RNA [K01979]
- 120039752: small subunit 18S ribosomal RNA [K01979]
- 120039763: small subunit 18S ribosomal RNA [K01979]
- 120039764: small subunit 18S ribosomal RNA [K01979]
- 120039810: small subunit 18S ribosomal RNA [K01979]
- 120039824: small subunit 18S ribosomal RNA [K01979]
- 120039882: small subunit 18S ribosomal RNA [K01979]
- 120039884: small subunit 18S ribosomal RNA [K01979]
- 120039903: small subunit 18S ribosomal RNA [K01979]
- 120039915: small subunit 18S ribosomal RNA [K01979]
- 120039922: small subunit 18S ribosomal RNA [K01979]
- 120039979: small subunit 18S ribosomal RNA [K01979]
- 120039982: small subunit 18S ribosomal RNA [K01979]
- 120039997: small subunit 18S ribosomal RNA [K01979]
- 120040089: small subunit 18S ribosomal RNA [K01979]
- 120040095: small subunit 18S ribosomal RNA [K01979]
- 120040108: small subunit 18S ribosomal RNA [K01979]
- 120040166: small subunit 18S ribosomal RNA [K01979]
- 120040188: small subunit 18S ribosomal RNA [K01979]
- 120040243: small subunit 18S ribosomal RNA [K01979]
- 120040311: small subunit 18S ribosomal RNA [K01979]
- 120040314: small subunit 18S ribosomal RNA [K01979]
- 120040342: small subunit 18S ribosomal RNA [K01979]
- 120040384: small subunit 18S ribosomal RNA [K01979]
- 120040400: small subunit 18S ribosomal RNA [K01979]
- 120040459: small subunit 18S ribosomal RNA [K01979]
- 120040465: small subunit 18S ribosomal RNA [K01979]
- 120040513: small subunit 18S ribosomal RNA [K01979]
- 120040570: small subunit 18S ribosomal RNA [K01979]
- 120040613: small subunit 18S ribosomal RNA [K01979]
- 120040621: small subunit 18S ribosomal RNA [K01979]
- 120040662: small subunit 18S ribosomal RNA [K01979]
- 120040678: small subunit 18S ribosomal RNA [K01979]
- 120040706: small subunit 18S ribosomal RNA [K01979]
- 120040743: small subunit 18S ribosomal RNA [K01979]
- 120040848: small subunit 18S ribosomal RNA [K01979]
- 120040878: small subunit 18S ribosomal RNA [K01979]
- 120040880: small subunit 18S ribosomal RNA [K01979]
- 120040936: small subunit 18S ribosomal RNA [K01979]
- 120040947: small subunit 18S ribosomal RNA [K01979]
- 120040979: small subunit 18S ribosomal RNA [K01979]
- 120041095: small subunit 18S ribosomal RNA [K01979]
- 120041194: small subunit 18S ribosomal RNA [K01979]
- 120041579: small subunit 18S ribosomal RNA [K01979]
- 120042329: small subunit 18S ribosomal RNA [K01979]
- 120042330: small subunit 18S ribosomal RNA [K01979]
- 120042610: small subunit 18S ribosomal RNA [K01979]
- 120042611: small subunit 18S ribosomal RNA [K01979]
- 120042890: small subunit 18S ribosomal RNA [K01979]
- 120045259: small subunit 18S ribosomal RNA [K01979]
- 120054234: small subunit 18S ribosomal RNA [K01979]
- 120054236: small subunit 18S ribosomal RNA [K01979]
- 120061751: small subunit 18S ribosomal RNA [K01979]
- 120039765: 28S ribosomal RNA [K01982]
- 120037925: 5.8S ribosomal RNA [K01986]
- 120038037: 5.8S ribosomal RNA [K01986]
- 120038038: 5.8S ribosomal RNA [K01986]
- 120038723: 5.8S ribosomal RNA [K01986]
- 120039730: 5.8S ribosomal RNA [K01986]
- 120039761: 5.8S ribosomal RNA [K01986]
- 120040463: 5.8S ribosomal RNA [K01986]
- 120040847: 5.8S ribosomal RNA [K01986]
- 120054224: 5.8S ribosomal RNA [K01986]
- 120022434: casein kinase II subunit alpha-like isoform X1 [K03097; EC 2.7.11.1]
- 120024986: casein kinase II subunit alpha'-like isoform X1 [K03097; EC 2.7.11.1]
- 120026463: casein kinase II subunit alpha-like [K03097; EC 2.7.11.1]
- zgc:86598 (120026983): STKc_CK2_alpha domain-containing protein isoform X1 [K03097; EC 2.7.11.1]
- 120036657: casein kinase II subunit alpha-like [K03097; EC 2.7.11.1]
- 120039607: casein kinase II subunit alpha-like [K03097; EC 2.7.11.1]
- 120042804: casein kinase II subunit alpha'-like isoform X1 [K03097; EC 2.7.11.1]
- 120053832: casein kinase II subunit alpha' isoform X1 [K03097; EC 2.7.11.1]
- 120065426: casein kinase II subunit alpha-like [K03097; EC 2.7.11.1]
- 120066185: casein kinase II subunit alpha'-like isoform X1 [K03097; EC 2.7.11.1]
- 120022128: casein kinase II subunit beta [K03115]
- 120027329: casein kinase II subunit beta [K03115]
- 120036652: casein kinase II subunit beta-like [K03115]
- 120039604: casein kinase II subunit beta-like [K03115]
- pop5 (120063167): ribonuclease P/MRP protein subunit POP5 [K03537; EC 3.1.26.5]
- 120055926: ribonuclease P protein subunit p29-like [K03538; EC 3.1.26.5]
- 120029767: ribonuclease P protein subunit p30-like isoform X1 [K03539; EC 3.1.26.5]
- 120029973: ribonuclease P protein subunit p30-like [K03539; EC 3.1.26.5]
- 120045360: ribonuclease P protein subunit p30-like [K03539; EC 3.1.26.5]
- drosha (120027829): ribonuclease 3 isoform X1 [K03685; EC 3.1.26.3]
- gtpbp4 (120055937): nucleolar GTP-binding protein [K06943]
- riok1 (120020712): serine/threonine-protein kinase RIO1 [K07178; EC 2.7.11.1]
- riok2 (120063315): serine/threonine-protein kinase RIO2 [K07179; EC 2.7.11.1]
- 120034954: GTP-binding nuclear protein Ran-like [K07936]
- ran (120048095): GTP-binding nuclear protein Ran [K07936]
- 120051986: GTP-binding nuclear protein Ran-like [K07936]
- 120062295: GTP-binding nuclear protein Ran [K07936]
- rcl1 (120025635): RNA 3'-terminal phosphate cyclase-like protein [K11108]
- 120044413: H/ACA ribonucleoprotein complex subunit 2 [K11129]
- nhp2 (120056433): H/ACA ribonucleoprotein complex subunit 2 [K11129]
- nob1 (120049971): RNA-binding protein NOB1 [K11883]
- 120020421: 5'-3' exoribonuclease 1-like isoform X1 [K12618; EC 3.1.13.-]
- 120055850: 5'-3' exoribonuclease 1-like isoform X1 [K12618; EC 3.1.13.-]
- 120030099: NHP2-like protein 1 [K12845]
- snu13a (120040626): SNU13 homolog, small nuclear ribonucleoprotein a (U4/U6.U5) [K12845]
- 120040642: NHP2-like protein 1 [K12845]
- 120046820: NHP2-like protein 1 [K12845]
- rexo2 (120056469): oligoribonuclease [K13288; EC 3.1.-.-]
- nxt2 (120034925): NTF2-related export protein 1/2 [K14285]
- 120062045: NTF2-related export protein 1/2 [K14285]
- 120032565: exportin-1-like [K14290]
- 120046855: exportin-1 isoform X1 [K14290]
- xpo1a (120065511): exportin-1 [K14290]
- 120035194: small nucleolar RNA U3 [K14483]
- 120035197: small nucleolar RNA U3 [K14483]
- 120035199: small nucleolar RNA U3 [K14483]
- nat10 (120054205): N-acetyltransferase 10 [K14521; EC 2.3.1.-]
- 120047755: ribonuclease P protein subunit p38-like [K14523; EC 3.1.26.5]
- 120047785: ribonuclease P protein subunit p38-like [K14523; EC 3.1.26.5]
- 120024833: ribonuclease P protein subunit p25-like protein [K14525; EC 3.1.26.5]
- rpp25l (120031393): ribonuclease P protein subunit p25-like protein [K14525; EC 3.1.26.5]
- 120052466: ribonuclease P protein subunit p25-like protein [K14525; EC 3.1.26.5]
- 120030353: ribonuclease P protein subunit p20-like [K14527; EC 3.1.26.5]
- 120049700: ribonuclease P protein subunit p20-like [K14527; EC 3.1.26.5]
- rpp40 (120020008): ribonuclease P protein subunit p40 isoform X1 [K14530; EC 3.1.26.5]
- efl1 (120025139): elongation factor-like GTPase 1 [K14536; EC 3.6.5.-]
- 120048330: nucleolar GTP-binding protein 2-like [K14537]
- 120059726: guanine nucleotide-binding protein-like 3 [K14538]
- 120053742: large subunit GTPase 1 [K14539; EC 3.6.1.-]
- lsg1 (120054702): large subunit GTPase 1 [K14539; EC 3.6.1.-]
- nol6 (120047501): U3 small nucleolar RNA-associated protein 22 [K14544]
- 120044579: ribosomal RNA-processing protein 7 homolog A-like [K14545]
- 120023769: U3 small nucleolar RNA-associated protein 5 [K14546]
- wdr43 (120024907): U3 small nucleolar RNA-associated protein 5 [K14546]
- utp15 (120044310): U3 small nucleolar RNA-associated protein 15 [K14549]
- heatr1 (120029821): U3 small nucleolar RNA-associated protein 10 [K14550]
- 120058210: NET1-associated nuclear protein 1 (U3 small nucleolar RNA-associated protein 17) [K14552]
- wdr75 (120064426): NET1-associated nuclear protein 1 (U3 small nucleolar RNA-associated protein 17) [K14552]
- 120034177: U3 small nucleolar RNA-associated protein 18 [K14553]
- wdr36 (120026092): U3 small nucleolar RNA-associated protein 21 [K14554]
- tbl3 (120042902): U3 small nucleolar RNA-associated protein 13 [K14555]
- wdr3 (120063717): U3 small nucleolar RNA-associated protein 12 [K14556]
- utp6 (120066428): U3 small nucleolar RNA-associated protein 6 [K14557]
- 120025159: U3 small nucleolar RNA-associated protein MPP10 [K14559]
- imp3 (120055764): U3 small nucleolar ribonucleoprotein protein IMP3 [K14560]
- 120048537: rRNA 2'-O-methyltransferase fibrillarin-like [K14563; EC 2.1.1.-]
- nop58 (120036993): nucleolar protein 58 [K14565]
- fcf1 (120059875): U3 small nucleolar RNA-associated protein 24 [K14566]
- si:dkey-251i10.3 (120021550): U3 small nucleolar RNA-associated protein 14 [K14567]
- 120031278: ribosomal RNA small subunit methyltransferase NEP1-like [K14568; EC 2.1.1.260]
- emg1 (120047726): ribosomal RNA small subunit methyltransferase NEP1 [K14568; EC 2.1.1.260]
- 120017623: ribosome biogenesis ATPase [K14571]
- 120053952: nucleolar protein 4 [K14573]
- 120018761: ribosome maturation protein SBDS [K14574]
- afg2a (120062266): ATPase family gene 2 protein homolog A [K14575]
- ak6 (120063444): adenylate kinase isoenzyme 6 [K18532; EC 2.7.4.3]
